L-kynurenine degradation in Flavobacterium flevense

Class: Amino-acid degradation. Proteins placed by automatic annotation (unreviewed entries).

Sub-pathway: L-alanine and anthranilate from L-kynurenine
Step 1 of 1: kynureninase (EC 3.7.1.3). Genes: kynU (FFL01_31200, A0A4Y4AZ69)
  3-hydroxy-L-kynurenine + H2O = 3-hydroxyanthranilate + L-alanine + H(+) [RHEA:25143]
  L-kynurenine + H2O = anthranilate + L-alanine + H(+) [RHEA:16813]
